# Cell cycle organisation > mitosis and meiosis > meiotic recombination > meiotic crossover > class II interference-insensitive crossover pathway > Holliday junction resolvase (GEN1)

Organism: Asparagus officinalis
Source: MapMan bin assignment (PLAZA 5.0)

Genes assigned to this bin (1):
- evm.TU.AsparagusV1_01.1917.V1.1

Identifier: 13.3.5.5.2.3
Parent bin: Cell cycle organisation > mitosis and meiosis > meiotic recombination > meiotic crossover > class II interference-insensitive crossover pathway
